Pathway: Atrazine degradation - Micromonospora sp. HM134
KEGG pathway mich00791
Organism: Micromonospora sp. HM134 (Prokaryotes > Bacteria > Actinomycetota > Micromonospora)
Projected from a reference pathway through KEGG orthologs, so not all of it need apply to this organism.
Class: Metabolism > Xenobiotics biodegradation and metabolism

## Reactions
  Urea => CO2. Urea + H2O <=> CO2 + 2 Ammonia (R00131, EC 3.5.1.5). Catalysed by urease subunit alpha: FJK98_18765; urease subunit beta: FJK98_18770; urease subunit gamma: FJK98_18775.
  Urea-1-carboxylate => CO2. Urea-1-carboxylate + H2O <=> 2 CO2 + 2 Ammonia (R00005, EC 3.5.1.54). Catalysed by allophanate hydrolase: atzF (FJK98_13835).
  Urea => HCO3-. Urea + 2 H2O <=> HCO3- + 2 Ammonia (R13420, EC 3.5.1.5). Catalysed by urease subunit alpha: FJK98_18765; urease subunit beta: FJK98_18770; urease subunit gamma: FJK98_18775.
  Biuret => Urea-1-carboxylate. Biuret + H2O <=> Urea-1-carboxylate + Ammonia (R05563, EC 3.5.1.84). Catalysed by biuret amidohydrolase: FJK98_13840.
